L-histidine biosynthesis in Eutrema salsugineum

Class: Amino-acid biosynthesis. Proteins placed by automatic annotation (unreviewed entries).

Sub-pathway: L-histidine from 5-phospho-alpha-D-ribose 1-diphosphate
Step 1 of 9: ATP phosphoribosyltransferase (EC 2.4.2.17). Genes: EUTSA_v10023501mg (V4JW20), EUTSA_v10007791mg (V4L7Y8)
  1-(5-phospho-beta-D-ribosyl)-ATP + diphosphate = 5-phospho-alpha-D-ribose 1-diphosphate + ATP [RHEA:18473]
Step 3 of 9: phosphoribosyl-AMP cyclohydrolase (EC 3.5.4.19); phosphoribosyl-ATP diphosphatase (EC 3.6.1.31). Genes: EUTSA_v10008417mg (V4K7P8)
  1-(5-phospho-beta-D-ribosyl)-5'-AMP + H2O = 1-(5-phospho-beta-D-ribosyl)-5-[(5-phospho-beta-D-ribosylamino)methylideneamino]imidazole-4-carboxamide [RHEA:20049]
  1-(5-phospho-beta-D-ribosyl)-ATP + H2O = 1-(5-phospho-beta-D-ribosyl)-5'-AMP + diphosphate + H(+) [RHEA:22828]
Step 4 of 9: 1-(5-phosphoribosyl)-5-[(5-phosphoribosylamino)methylideneamino]imidazole-4-carboxamide isomerase (EC 5.3.1.16). Genes: EUTSA_v10016966mg (V4MI45)
  1-(5-phospho-beta-D-ribosyl)-5-[(5-phospho-beta-D-ribosylamino)methylideneamino]imidazole-4-carboxamide = 5-[(5-phospho-1-deoxy-D-ribulos-1-ylimino)methylamino]-1-(5-phospho-beta-D-ribosyl)imidazole-4-carboxamide [RHEA:15469]
Step 5 of 9: imidazole glycerol-phosphate synthase (EC 4.3.2.10); glutaminase (EC 3.5.1.2). Genes: EUTSA_v10024744mg (V4LVD1)
  5-[(5-phospho-1-deoxy-D-ribulos-1-ylimino)methylamino]-1-(5-phospho-beta-D-ribosyl)imidazole-4-carboxamide + L-glutamine = D-erythro-1-(imidazol-4-yl)glycerol 3-phosphate + 5-amino-1-(5-phospho-beta-D-ribosyl)imidazole-4-carboxamide + L-glutamate + H(+) [RHEA:24793]
  L-glutamine + H2O = L-glutamate + NH4(+) [RHEA:15889]
Step 6 of 9: imidazoleglycerol-phosphate dehydratase (EC 4.2.1.19). Genes: EUTSA_v10021310mg (V4LUX7), EUTSA_v10025980mg (V4LZI5)
  D-erythro-1-(imidazol-4-yl)glycerol 3-phosphate = 3-(imidazol-4-yl)-2-oxopropyl phosphate + H2O [RHEA:11040]
Step 8 of 9: histidinol-phosphatase (EC 3.1.3.15). Genes: EUTSA_v10025644mg (V4M9Z7)
  L-histidinol phosphate + H2O = L-histidinol + phosphate [RHEA:14465]
Step 9 of 9: histidinol dehydrogenase (EC 1.1.1.23). Genes: EUTSA_v10004035mg (V4KNM8)
  L-histidinol + 2 NAD(+) + H2O = L-histidine + 2 NADH + 3 H(+) [RHEA:20641]
